Organism: Glycine max
Source: MapMan bin assignment (MapMan store resource 533)

Genes assigned to this bin (2):
- LOC100792985 (NKAP-like protein)
- LOC100798821 (NF-kappa-B-activating protein)

MapMan bin: Protein biosynthesis > ribosome biogenesis > rRNA biosynthesis > rRNA transcription > regulatory protein (MAS2)
Identifier: 17.1.1.1.3
Parent bin: Protein biosynthesis > ribosome biogenesis > rRNA biosynthesis > rRNA transcription
